L-methionine biosynthesis via de novo pathway in Nostocoides jenkinsii Ben 74

Class: Amino-acid biosynthesis. Proteins placed by automatic annotation (unreviewed entries).

Sub-pathway: L-homocysteine from O-succinyl-L-homoserine
Step 1 of 1. Genes: metZ (BN13_50031, A0A077MF93)
  O-succinyl-L-homoserine + hydrogen sulfide = L-homocysteine + succinate [RHEA:27826]

Sub-pathway: L-homoserine from L-aspartate
Step 1 of 3: aspartate kinase (EC 2.7.2.4). Genes: ask (BN13_610029, A0A077MFW9)
  L-aspartate + ATP = 4-phospho-L-aspartate + ADP [RHEA:23776]
Step 2 of 3: aspartate-semialdehyde dehydrogenase (EC 1.2.1.11). Genes: asd (BN13_420038, A0A077MAC0)
  L-aspartate 4-semialdehyde + phosphate + NADP(+) = 4-phospho-L-aspartate + NADPH + H(+) [RHEA:24284]
Step 3 of 3: homoserine dehydrogenase (EC 1.1.1.3). Genes: hom (BN13_970008, A0A077MEC0)
  L-homoserine + NAD(+) = L-aspartate 4-semialdehyde + NADH + H(+) [RHEA:15757]
  L-homoserine + NADP(+) = L-aspartate 4-semialdehyde + NADPH + H(+) [RHEA:15761]

Sub-pathway: L-methionine from L-homocysteine (MetH route)
Step 1 of 1: methionine synthase (EC 2.1.1.13). Genes: metH (BN13_30021, A0A077M8Y4)
  (6S)-5-methyl-5,6,7,8-tetrahydrofolate + L-homocysteine = (6S)-5,6,7,8-tetrahydrofolate + L-methionine [RHEA:11172]

Sub-pathway: O-acetyl-L-homoserine from L-homoserine
Step 1 of 1: homoserine O-acetyltransferase (EC 2.3.1.31). Genes: metA (BN13_1430003, A0A077M4C7)
  L-homoserine + acetyl-CoA = O-acetyl-L-homoserine + CoA [RHEA:13701]
